UDP-4-deoxy-4-formamido-beta-L-arabinose biosynthesis in Pluralibacter gergoviae

Class: Nucleotide-sugar biosynthesis. Proteins placed by automatic annotation (unreviewed entries).

Sub-pathway: UDP-4-deoxy-4-formamido-beta-L-arabinose from UDP-alpha-D-glucuronate
Step 1 of 3: UDP-4-amino-4-deoxy-L-arabinose formyltransferase (EC 2.1.2.13); UDP-glucuronic acid oxidase (UDP-4-keto-hexauronic acid decarboxylating) (EC 1.1.1.305). Genes: arnA (ABW06_13310, A0A0J5L0K0)
  UDP-4-amino-4-deoxy-beta-L-arabinose + (6R)-10-formyltetrahydrofolate = UDP-4-deoxy-4-formamido-beta-L-arabinose + (6S)-5,6,7,8-tetrahydrofolate + H(+) [RHEA:24706]
  UDP-alpha-D-glucuronate + NAD(+) = UDP-beta-L-threo-pentopyranos-4-ulose + CO2 + NADH [RHEA:24702]
Step 2 of 3: UDP-4-amino-4-deoxy-L-arabinose aminotransferase (EC 2.6.1.87). Genes: arnB (ABW06_13320, A0A0J5L3A4)
  UDP-4-amino-4-deoxy-beta-L-arabinose + 2-oxoglutarate = UDP-beta-L-threo-pentopyranos-4-ulose + L-glutamate [RHEA:24710]
